Organism: Acidisphaera rubrifaciens HS-AP3. Proteins placed by automatic annotation (unreviewed entries).

Sub-pathway: AMP from IMP
Step 1 of 2: adenylosuccinate synthase (EC 6.3.4.4). Genes: purA (Asru_0770_02, A0A0D6PBU6)
  IMP + L-aspartate + GTP = N(6)-(1,2-dicarboxyethyl)-AMP + GDP + phosphate + 2 H(+) [RHEA:15753]
Step 2 of 2: adenylosuccinate lyase (EC 4.3.2.2). Genes: Asru_0053_08 (A0A0D6P4K1)
  (2S)-2-[5-amino-1-(5-phospho-beta-D-ribosyl)imidazole-4-carboxamido]succinate = 5-amino-1-(5-phospho-beta-D-ribosyl)imidazole-4-carboxamide + fumarate [RHEA:23920]
  N(6)-(1,2-dicarboxyethyl)-AMP = fumarate + AMP [RHEA:16853]

Pathway: AMP biosynthesis via de novo pathway (purine metabolism) in Acidisphaera rubrifaciens HS-AP3.
